One subsystem of AGORA2 Bacteroides faecis ERR2221133, a genome-scale metabolic model of Bacteroides faecis ERR2221133, version 2.01: 18 reactions and 5 genes.

1. Hydrolysis of L-alanyl-L-aspartate, EC 3.4.11.23
   L-alanyl-L-aspartate + Water <=> L-alanine + L-aspartate  (cytosol)
   Genes: (ERR2221133.contigs.RAST.CDS.4586 or ERR2221133.contigs.RAST.CDS.3491 or ERR2221133.contigs.RAST.CDS.1529) or (ERR2221133.contigs.RAST.CDS.3218 or ERR2221133.contigs.RAST.CDS.518)
   MetaNetX MNXR63966

2. Hydrolysis of L-alanyl-L-glutamine, EC 3.4.11.23
   L-alanyl-L-glutamine + Water <=> L-alanine + L-glutamine  (cytosol)
   Genes: (ERR2221133.contigs.RAST.CDS.3491 or ERR2221133.contigs.RAST.CDS.1529 or ERR2221133.contigs.RAST.CDS.4586) or (ERR2221133.contigs.RAST.CDS.518 or ERR2221133.contigs.RAST.CDS.3218)
   MetaNetX MNXR63967

3. Hydrolysis of L-alanyl-L-glutamate, EC 3.4.11.23
   L-alanyl-L-glutamate + Water <=> L-alanine + L-glutamate  (cytosol)
   Genes: (ERR2221133.contigs.RAST.CDS.4586 or ERR2221133.contigs.RAST.CDS.1529 or ERR2221133.contigs.RAST.CDS.3491) or (ERR2221133.contigs.RAST.CDS.518 or ERR2221133.contigs.RAST.CDS.3218)
   MetaNetX MNXR46338

4. Hydrolysis of L-alanylglycine, EC 3.4.11.23
   L-alanylglycine + Water <=> L-alanine + Glycine  (cytosol)
   Genes: (ERR2221133.contigs.RAST.CDS.4586 or ERR2221133.contigs.RAST.CDS.3491 or ERR2221133.contigs.RAST.CDS.1529) or (ERR2221133.contigs.RAST.CDS.3218 or ERR2221133.contigs.RAST.CDS.518)
   MetaNetX MNXR63968

5. Hydrolysis of L-alanyl-L-histidine, EC 3.4.11.23
   L-alanyl-L-histidine + Water <=> L-alanine + L-histidine  (cytosol)
   Genes: (ERR2221133.contigs.RAST.CDS.3491 or ERR2221133.contigs.RAST.CDS.1529 or ERR2221133.contigs.RAST.CDS.4586) or (ERR2221133.contigs.RAST.CDS.3218 or ERR2221133.contigs.RAST.CDS.518)
   MetaNetX MNXR63969

6. Hydrolysis of L-alanyl-L-leucine, EC 3.4.11.23
   L-alanyl-L-leucine + Water <=> L-alanine + L-leucine  (cytosol)
   Genes: (ERR2221133.contigs.RAST.CDS.3491 or ERR2221133.contigs.RAST.CDS.1529 or ERR2221133.contigs.RAST.CDS.4586) or (ERR2221133.contigs.RAST.CDS.3218 or ERR2221133.contigs.RAST.CDS.518)
   MetaNetX MNXR14387

7. Hydrolysis of L-alanyl-L-threonine, EC 3.4.11.23
   L-alanyl-L-threonine + Water <=> L-alanine + L-threonine  (cytosol)
   Genes: (ERR2221133.contigs.RAST.CDS.4586 or ERR2221133.contigs.RAST.CDS.3491 or ERR2221133.contigs.RAST.CDS.1529) or (ERR2221133.contigs.RAST.CDS.3218 or ERR2221133.contigs.RAST.CDS.518)
   MetaNetX MNXR80879

8. Hydrolysis of L-methionyl-L-alanine, EC 3.4.11.23
   Water + L-methionyl-L-alanine <=> L-alanine + L-methionine  (cytosol)
   Genes: (ERR2221133.contigs.RAST.CDS.3491 or ERR2221133.contigs.RAST.CDS.1529 or ERR2221133.contigs.RAST.CDS.4586) or (ERR2221133.contigs.RAST.CDS.3218 or ERR2221133.contigs.RAST.CDS.518)
   MetaNetX MNXR80876

9. Hydrolysis of Glycyl-L-methionine, EC 3.4.11.23
   Glycyl-L-methionine + Water <=> Glycine + L-methionine  (cytosol)
   Genes: (ERR2221133.contigs.RAST.CDS.4586 or ERR2221133.contigs.RAST.CDS.3491 or ERR2221133.contigs.RAST.CDS.1529) or (ERR2221133.contigs.RAST.CDS.3218 or ERR2221133.contigs.RAST.CDS.518)
   MetaNetX MNXR63965

10. Hydrolysis of Glycyl-L-asparagine, EC 3.4.11.23
   Glycyl-L-asparagine + Water <=> L-asparagine + Glycine  (cytosol)
   Genes: (ERR2221133.contigs.RAST.CDS.1529 or ERR2221133.contigs.RAST.CDS.3491 or ERR2221133.contigs.RAST.CDS.4586) or (ERR2221133.contigs.RAST.CDS.518 or ERR2221133.contigs.RAST.CDS.3218)
   MetaNetX MNXR63971

11. Hydrolysis of Glycyl-L-aspartate, EC 3.4.11.23
   Glycyl-L-aspartate + Water <=> L-aspartate + Glycine  (cytosol)
   Genes: (ERR2221133.contigs.RAST.CDS.3491 or ERR2221133.contigs.RAST.CDS.1529 or ERR2221133.contigs.RAST.CDS.4586) or (ERR2221133.contigs.RAST.CDS.3218 or ERR2221133.contigs.RAST.CDS.518)
   MetaNetX MNXR63975

12. Hydrolysis of Glycyl-L-glutamine, EC 3.4.11.23
   Glycyl-L-glutamine + Water <=> L-glutamine + Glycine  (cytosol)
   Genes: (ERR2221133.contigs.RAST.CDS.4586 or ERR2221133.contigs.RAST.CDS.1529 or ERR2221133.contigs.RAST.CDS.3491) or (ERR2221133.contigs.RAST.CDS.518 or ERR2221133.contigs.RAST.CDS.3218)
   MetaNetX MNXR63972

13. Hydrolysis of Glycyl-L-glutamate, EC 3.4.11.23
   Glycyl-L-glutamate + Water <=> L-glutamate + Glycine  (cytosol)
   Genes: (ERR2221133.contigs.RAST.CDS.1529 or ERR2221133.contigs.RAST.CDS.3491 or ERR2221133.contigs.RAST.CDS.4586) or (ERR2221133.contigs.RAST.CDS.3218 or ERR2221133.contigs.RAST.CDS.518)
   MetaNetX MNXR63973

14. Hydrolysis of Glycylleucine, EC 3.4.11.2
   Glycylleucine + Water <=> Glycine + L-leucine  (cytosol)
   Genes: (ERR2221133.contigs.RAST.CDS.4586 or ERR2221133.contigs.RAST.CDS.3491 or ERR2221133.contigs.RAST.CDS.1529) or (ERR2221133.contigs.RAST.CDS.518 or ERR2221133.contigs.RAST.CDS.3218)
   MetaNetX MNXR100349

15. Hydrolysis of Glycylphenylalanine, EC 3.4.11.2
   Glycylphenylalanine + Water <=> Glycine + L-phenylalanine  (cytosol)
   Genes: (ERR2221133.contigs.RAST.CDS.4586 or ERR2221133.contigs.RAST.CDS.3491 or ERR2221133.contigs.RAST.CDS.1529) or (ERR2221133.contigs.RAST.CDS.3218 or ERR2221133.contigs.RAST.CDS.518)
   MetaNetX MNXR100357

16. Hydrolysis of Prolylglycine, EC 3.4.13.18
   Glycylproline + Water <=> Glycine + L-proline  (cytosol)
   Genes: (ERR2221133.contigs.RAST.CDS.3491 or ERR2221133.contigs.RAST.CDS.1529 or ERR2221133.contigs.RAST.CDS.4586) or (ERR2221133.contigs.RAST.CDS.518 or ERR2221133.contigs.RAST.CDS.3218)
   MetaNetX MNXR100360

17. Hydrolysis of Glycyl-L-tyrosine, EC 3.4.11.23
   Glycyl-L-tyrosine + Water <=> Glycine + L-tyrosine  (cytosol)
   Genes: (ERR2221133.contigs.RAST.CDS.1529 or ERR2221133.contigs.RAST.CDS.3491 or ERR2221133.contigs.RAST.CDS.4586) or (ERR2221133.contigs.RAST.CDS.3218 or ERR2221133.contigs.RAST.CDS.518)
   MetaNetX MNXR29607

18. Gly-Cys aminopeptidase
   Gly-Cys + Water => L-cysteine + Glycine  (cytosol)
   Genes: (ERR2221133.contigs.RAST.CDS.1529 or ERR2221133.contigs.RAST.CDS.3491 or ERR2221133.contigs.RAST.CDS.4586) or (ERR2221133.contigs.RAST.CDS.518 or ERR2221133.contigs.RAST.CDS.3218)
   MetaNetX MNXR29604

Subsystem: Peptide metabolism